Pathway: Aflatoxin biosynthesis - Thermothelomyces thermophilus
KEGG pathway mtm00254
Organism: Thermothelomyces thermophilus (Eukaryotes > Fungi > Ascomycetes > Sordariomycetes)
Derived from the reference map by orthology, which does not show that the pathway is active here.
Class: Metabolism > Biosynthesis of other secondary metabolites

Reactions
  Versiconal hemiacetal acetate => Versiconal. Versiconal hemiacetal acetate + H2O <=> Versiconal + Acetate (R10401, EC 3.1.1.94). Catalysed by versiconal hemiacetal acetate esterase: MYCTH_54712.
  Acetyl-CoA => Malonyl-CoA. ATP + Acetyl-CoA + HCO3- <=> ADP + Orthophosphate + Malonyl-CoA (R00742, EC 6.4.1.2). Catalysed by acetyl-CoA carboxylase / biotin carboxylase 1: MYCTH_2299715.
  Versiconol acetate => Versiconol. Versiconol acetate + H2O <=> Versiconol + Acetate (R10398, EC 3.1.1.94). Catalysed by versiconal hemiacetal acetate esterase: MYCTH_54712.
